Folate biosynthesis in Halorussus pelagicus RC-68

Genome GCF_004087835.1 (Euryarchaeota); 4 of 9 orthologous groups present.

- FolE2, GTP cyclohydrolase II (COG1469; EC 3.5.4.16): EP007_RS03595 (WP_128476347.1, 309 aa)
- NIF3, GTP cyclohydrolase II (COG0327; EC 3.5.4.16): EP007_RS03015 (WP_128476240.1, 255 aa)
- FolP, Dihydropteroate synthase (COG0294; EC 2.5.1.15): EP007_RS12435 (WP_128477957.1, 823 aa), EP007_RS14425 (WP_128478319.1, 384 aa)
- FolC, Folylpolyglutamate synthase/Dihydrofolate synthase (COG0285; EC 6.3.2.12;EC 6.3.2.17): EP007_RS12435 (WP_128477957.1, 823 aa)
Not found in this genome: FolE (COG0302), PhoA (COG1785), FolB (COG1539), FolK (COG0801), FolA (COG0262)
